Phospholipid metabolism in Candidatus Phytoplasma pruni

Class: Lipid metabolism. Proteins placed by automatic annotation (unreviewed entries).

Member: acyl phosphate:glycerol-3-phosphate acyltransferase (EC 2.3.1.275). Genes: plsY (HR065_00360, A0A851H9J2)
  an acyl phosphate + sn-glycerol 3-phosphate = a 1-acyl-sn-glycero-3-phosphate + phosphate [RHEA:34075]
Member: phosphate acyltransferase (EC 2.3.1.274). Genes: plsX (HR065_00710, A0A851HJ85)
  a fatty acyl-[ACP] + phosphate = an acyl phosphate + holo-[ACP] [RHEA:42292]
